# Lipid metabolism > fatty acid biosynthesis > citrate shuttle > ATP-dependent citrate lyase heterodimer

Organism: Physcomitrium patens
Source: MapMan bin assignment (PLAZA 5.0)

Lipid metabolism > fatty acid biosynthesis > citrate shuttle > ATP-dependent citrate lyase heterodimer > alpha chain (2):
- LOC112275098 (ATP-citrate synthase alpha chain protein 3)
- LOC112280681 (ATP-citrate synthase alpha chain protein 3)

Lipid metabolism > fatty acid biosynthesis > citrate shuttle > ATP-dependent citrate lyase heterodimer > beta chain (2):
- LOC112286010 (ATP-citrate synthase beta chain protein 2)
- LOC112289577 (ATP-citrate synthase beta chain protein 2)

Identifier: 5.1.1.2
Parent bin: Lipid metabolism > fatty acid biosynthesis > citrate shuttle
Child terms with annotated genes: Lipid metabolism > fatty acid biosynthesis > citrate shuttle > ATP-dependent citrate lyase heterodimer > alpha chain (2); Lipid metabolism > fatty acid biosynthesis > citrate shuttle > ATP-dependent citrate lyase heterodimer > beta chain (2)
